L-proline degradation into L-glutamate in Furnarius figulus

Class: Amino-acid degradation. Proteins placed by automatic annotation (unreviewed entries).

Sub-pathway: L-glutamate from L-proline
Step 2 of 2: L-glutamate gamma-semialdehyde dehydrogenase (EC 1.2.1.88). Genes: Aldh4a1 (FURFIG_R07339, A0A7K5BDA6)
  L-glutamate 5-semialdehyde + NAD(+) + H2O = L-glutamate + NADH + 2 H(+) [RHEA:30235]
